5-phospho-alpha-D-ribose 1-diphosphate biosynthesis in Halobacillus faecis

Class: Metabolic intermediate biosynthesis. Proteins placed by automatic annotation (unreviewed entries).

Sub-pathway: 5-phospho-alpha-D-ribose 1-diphosphate from D-ribose 5-phosphate (route I)
Step 1 of 1: ribose-phosphate diphosphokinase (EC 2.7.6.1). Genes: prs_1 (HFA01_04990, A0A511WMF2), prs_2 (HFA01_36080, A0A511WW12)
  D-ribose 5-phosphate + ATP = 5-phospho-alpha-D-ribose 1-diphosphate + AMP + H(+) [RHEA:15609]

Not placed at a step:
Member: phosphopentomutase (EC 5.4.2.7). Genes: deoB (HFA01_31150, A0A511WWX1)
  alpha-D-ribose 1-phosphate = D-ribose 5-phosphate [RHEA:18793]
  2-deoxy-alpha-D-ribose 1-phosphate = 2-deoxy-D-ribose 5-phosphate [RHEA:27658]
